Organism: Allium sativum
Source: MapMan bin assignment (PLAZA 5.0)

Genes assigned to this bin (1):
- Asa2G05357

MapMan bin: RNA processing > organelle machinery > RNA modification > C-to-U RNA editing > PPR-type RNA editing factor activities > RNA editing factor (CRR22)
Identifier: 16.11.3.3.4.45
Parent bin: RNA processing > organelle machinery > RNA modification > C-to-U RNA editing > PPR-type RNA editing factor activities
